Citrate cycle (TCA cycle) - Haliotis rubra (blacklip abalone)
KEGG pathway hrj00020
Organism: Haliotis rubra (blacklip abalone) (Eukaryotes > Animals > other Protostomes > Mollusks)
Projected from a reference pathway through KEGG orthologs, so not all of it need apply to this organism.
Class: Metabolism > Carbohydrate metabolism

[Citrate cycle (TCA cycle, Krebs cycle) (module M00009, complete in this genome)]
1) Acetyl-CoA + Oxaloacetate <=> Citrate. Citrate + CoA <=> Acetyl-CoA + H2O + Oxaloacetate (R00351, EC 2.3.3.1). Catalysed by citrate synthase: 124260558.
2) Citrate <=> Isocitrate. Citrate <=> cis-Aconitate + H2O (R01325, EC 4.2.1.3). Catalysed by aconitate hydratase: 124265373, 124281067. Then: Isocitrate <=> cis-Aconitate + H2O (R01900, EC 4.2.1.3). Catalysed by aconitate hydratase: 124265373, 124281067. Alternatively: Citrate <=> Isocitrate (R01324, EC 4.2.1.3). Catalysed by aconitate hydratase: 124265373, 124281067.
3) Isocitrate => 2-Oxoglutarate. Isocitrate + NADP+ <=> Oxalosuccinate + NADPH + H+ (R01899, EC 1.1.1.42). Catalysed by isocitrate dehydrogenase: 124255941, 124280723. Then: Oxalosuccinate <=> 2-Oxoglutarate + CO2 (R00268, EC 1.1.1.42). Catalysed by isocitrate dehydrogenase: 124255941, 124280723. Alternatively: Isocitrate + NADP+ <=> 2-Oxoglutarate + CO2 + NADPH + H+ (R00267, EC 1.1.1.42). Catalysed by isocitrate dehydrogenase: 124255941, 124280723. Alternatively: Isocitrate + NAD+ <=> 2-Oxoglutarate + CO2 + NADH + H+ (R00709, EC 1.1.1.41). Catalysed by isocitrate dehydrogenase (NAD+): 124263263, 124288586, 124253612.
4) 2-Oxoglutarate + Enzyme N6-(lipoyl)lysine => [Dihydrolipoyllysine-residue succinyltransferase] S-succinyldihydrolipoyllysine. 2-Oxoglutarate + Thiamin diphosphate <=> 3-Carboxy-1-hydroxypropyl-ThPP + CO2 (R00621, EC 1.2.4.2). Catalysed by 2-oxoglutarate dehydrogenase E1 component: 124276732. Then: 3-Carboxy-1-hydroxypropyl-ThPP + Enzyme N6-(lipoyl)lysine <=> [Dihydrolipoyllysine-residue succinyltransferase] S-succinyldihydrolipoyllysine + Thiamin diphosphate (R03316, EC 1.2.4.2). Catalysed by 2-oxoglutarate dehydrogenase E1 component: 124276732. Alternatively: 2-Oxoglutarate + Enzyme N6-(lipoyl)lysine <=> [Dihydrolipoyllysine-residue succinyltransferase] S-succinyldihydrolipoyllysine + CO2 (R01700, EC 1.2.4.2). Catalysed by 2-oxoglutarate dehydrogenase E1 component: 124276732.
5) [Dihydrolipoyllysine-residue succinyltransferase] S-succinyldihydrolipoyllysine <=> Succinyl-CoA + Enzyme N6-(dihydrolipoyl)lysine. Succinyl-CoA + Enzyme N6-(dihydrolipoyl)lysine <=> CoA + [Dihydrolipoyllysine-residue succinyltransferase] S-succinyldihydrolipoyllysine (R02570, EC 2.3.1.61). Catalysed by 2-oxoglutarate dehydrogenase E2 component (dihydrolipoamide succinyltransferase): 124279416.
6) Enzyme N6-(dihydrolipoyl)lysine <=> Enzyme N6-(lipoyl)lysine. Enzyme N6-(dihydrolipoyl)lysine + NAD+ <=> Enzyme N6-(lipoyl)lysine + NADH + H+ (R07618, EC 1.8.1.4). Catalysed by dihydrolipoyl dehydrogenase: 124254673.
7) Succinyl-CoA <=> Succinate. GTP + Succinate + CoA <=> GDP + Orthophosphate + Succinyl-CoA (R00432, EC 6.2.1.4). Catalysed by succinyl-CoA synthetase alpha subunit: 124267545; succinyl-CoA synthetase beta subunit: 124282088, 124262777. Alternatively: ITP + Succinate + CoA <=> IDP + Orthophosphate + Succinyl-CoA (R00727, EC 6.2.1.4). Catalysed by succinyl-CoA synthetase alpha subunit: 124267545; succinyl-CoA synthetase beta subunit: 124282088, 124262777.
8) Succinate <=> Fumarate. Quinone + Succinate <=> Hydroquinone + Fumarate (R02164, EC 1.3.5.1). Catalysed by succinate dehydrogenase (ubiquinone) flavoprotein subunit: 124286263; succinate dehydrogenase (ubiquinone) iron-sulfur subunit: 124272598, 124260802; succinate dehydrogenase (ubiquinone) cytochrome b560 subunit: 124285207, 124285215; succinate dehydrogenase (ubiquinone) membrane anchor subunit: 124266489.
9) Fumarate <=> (S)-Malate. (S)-Malate <=> Fumarate + H2O (R01082, EC 4.2.1.2). Catalysed by fumarate hydratase, class I: 124273506, 124273507; fumarate hydratase, class II: 124276116.
10) (S)-Malate <=> Oxaloacetate. (S)-Malate + NAD+ <=> Oxaloacetate + NADH + H+ (R00342, EC 1.1.1.37). Catalysed by malate dehydrogenase: 124275753, 124276130; malate dehydrogenase: 124280863.

[Pyruvate oxidation, pyruvate => acetyl-CoA (module M00307, complete in this genome)]
1) Pyruvate + Thiamin diphosphate => 2-(alpha-Hydroxyethyl)thiamine diphosphate. Pyruvate + Thiamin diphosphate <=> 2-(alpha-Hydroxyethyl)thiamine diphosphate + CO2 (R00014, EC 1.2.4.1). Catalysed by pyruvate dehydrogenase E1 component subunit alpha: 124282575; pyruvate dehydrogenase E1 component subunit beta: 124276575.
2) 2-(alpha-Hydroxyethyl)thiamine diphosphate + Enzyme N6-(lipoyl)lysine <=> [Dihydrolipoyllysine-residue acetyltransferase] S-acetyldihydrolipoyllysine + Thiamin diphosphate (R03270, EC 1.2.4.1). Catalysed by pyruvate dehydrogenase E1 component subunit alpha: 124282575; pyruvate dehydrogenase E1 component subunit beta: 124276575.
3) [Dihydrolipoyllysine-residue acetyltransferase] S-acetyldihydrolipoyllysine <=> Acetyl-CoA + Enzyme N6-(dihydrolipoyl)lysine. Acetyl-CoA + Enzyme N6-(dihydrolipoyl)lysine <=> CoA + [Dihydrolipoyllysine-residue acetyltransferase] S-acetyldihydrolipoyllysine (R02569, EC 2.3.1.12). Catalysed by pyruvate dehydrogenase E2 component (dihydrolipoyllysine-residue acetyltransferase): 124281228.
Alternative to steps 1-3: Pyruvate => Acetyl-CoA. Pyruvate + CoA + NAD+ <=> Acetyl-CoA + CO2 + NADH + H+ (R00209, EC 1.2.1.104). Catalysed by pyruvate dehydrogenase E1 component subunit alpha: 124282575; pyruvate dehydrogenase E1 component subunit beta: 124276575; dihydrolipoyl dehydrogenase: 124254673; pyruvate dehydrogenase E2 component (dihydrolipoyllysine-residue acetyltransferase): 124281228.
4) Enzyme N6-(dihydrolipoyl)lysine <=> Enzyme N6-(lipoyl)lysine. Reaction R07618 (124254673), as in step 6 of module M00009.

[Further reactions]
Acetyl-CoA + Oxaloacetate <=> Citrate. ATP + Citrate + CoA <=> ADP + Orthophosphate + Acetyl-CoA + Oxaloacetate (R00352, EC 2.3.3.8). Catalysed by ATP citrate (pro-S)-lyase: 124285067.
Oxaloacetate => Phosphoenolpyruvate. GTP + Oxaloacetate <=> GDP + Phosphoenolpyruvate + CO2 (R00431, EC 4.1.1.32). Catalysed by phosphoenolpyruvate carboxykinase (GTP): 124290153.
Oxaloacetate => Phosphoenolpyruvate. ITP + Oxaloacetate <=> IDP + Phosphoenolpyruvate + CO2 (R00726, EC 4.1.1.32). Catalysed by phosphoenolpyruvate carboxykinase (GTP): 124290153.
Pyruvate => Oxaloacetate. ATP + Pyruvate + HCO3- <=> ADP + Orthophosphate + Oxaloacetate (R00344, EC 6.4.1.1). Catalysed by pyruvate carboxylase: 124290935.

[Other genes on the map]
124270505: LOW QUALITY PROTEIN: pyruvate dehydrogenase protein X component-like [K13997]

[Modules complete in this genome]
Citrate cycle, first carbon oxidation, oxaloacetate => 2-oxoglutarate (M00010)
Citrate cycle, second carbon oxidation, 2-oxoglutarate => oxaloacetate (M00011)
Gluconeogenesis, oxaloacetate => fructose-6P (M00003)
Citrate cycle (TCA cycle, Krebs cycle) (M00009)
Pyruvate oxidation, pyruvate => acetyl-CoA (M00307)
